One subsystem of EMBL GEMs Streptomyces purpureus KA281, a genome-scale metabolic model of Streptomyces purpureus KA281: 3 reactions and 6 genes.
The model file names no subsystems; reactions are grouped by the subsystem or pathway that their identifiers have in BiGG, VMH, KEGG or MetaCyc, so a group may be only a fragment of its pathway.

1. D Fructose 1 phosphate D glyceraldehyde 3 phosphate lyase, EC 4.1.2.13
   D-Fructose 1-phosphate <=> Dihydroxyacetone phosphate + D-Glyceraldehyde  (cytosol)
   Genes: WP_019887419.1

2. Mannose 1 phosphate guanylyltransferase, EC 2.7.7.13
   GTP + H+ + D-Mannose 1-phosphate => GDP-D-mannose + Diphosphate  (cytosol)
   Genes: WP_019884692.1 or WP_019886852.1 or WP_019887453.1 or WP_019890651.1

3. D sorbitol dehydrogenase  D fructose producing, EC 1.1.1.15
   Nicotinamide adenine dinucleotide + D-Sorbitol => D-Fructose + H+ + Nicotinamide adenine dinucleotide - reduced  (cytosol)
   Genes: WP_019891361.1

Subsystem: Fructose and mannose metabolism